Gut microbiome atlas model msp_0160: Chloroalkane and chloroalkene degradation
Organism: [Faecalitalea] sp. UBA637 (metagenomic species pangenome msp_0160)
5 reactions.
The model file names no subsystems; reactions are grouped by the subsystem or pathway that their identifiers have in BiGG, VMH, KEGG or MetaCyc, so a group may be only a fragment of its pathway.

1. Chloroacetaldehyde:NAD+ oxidoreductase, EC 1.2.1.3
   H2O + NAD + 2-Chloroethanal → NADH + 2 H+ + Chloroacetic acid  (cytosol)

2. trans-3-Chloro-2-propene-1-ol:NAD+ oxidoreductase, EC 1.1.1.1
   NAD + trans-3-Chloro-2-propene-1-ol ⇌ NADH + H+ + 3-Chloroallyl aldehyde  (cytosol)

3. rxn03552, EC 1.2.1.3
   H2O + 3-Chloroallyl aldehyde → 3 H+ + trans-3-Chloroacrylic acid  (cytosol)

4. cis-3-Chloro-2-propene-1-ol:NAD+ oxidoreductase, EC 1.1.1.1
   NAD + cis-3-Chloro-2-propene-1-ol ⇌ NADH + H+ + cis-3-Chloroallyl aldehyde  (cytosol)

5. rxn06890, EC 1.2.1.3
   H2O + cis-3-Chloroallyl aldehyde → 3 H+ + cis-3-Chloroacrylic acid  (cytosol)